TRNA-queuosine biosynthesis in Aestuariispira insulae

Class: tRNA modification. Proteins placed by automatic annotation (unreviewed entries).

Member: preQ1 synthase (EC 1.7.1.13). Genes: queF (DFP90_107108, A0A3D9HGM3)
  7-aminomethyl-7-carbaguanine + 2 NADP(+) = 7-cyano-7-carbaguanine + 2 NADPH + 3 H(+) [RHEA:13409]
Member: tRNA-guanosine(34) preQ1 transglycosylase (EC 2.4.2.29). Genes: tgt (DFP90_1011042, A0A3D9HXU9)
  7-aminomethyl-7-carbaguanine + guanosine(34) in tRNA = 7-aminomethyl-7-carbaguanosine(34) in tRNA + guanine [RHEA:24104]
Member: S-adenosylmethionine:tRNA ribosyltransferase-isomerase (EC 2.4.99.17). Genes: queA (DFP90_1011041, A0A3D9HXK9)
  7-aminomethyl-7-carbaguanosine(34) in tRNA + S-adenosyl-L-methionine = epoxyqueuosine(34) in tRNA + adenine + L-methionine + 2 H(+) [RHEA:32155]
Member: epoxyqueuosine reductase (EC 1.17.99.6). Genes: queG (DFP90_1011043, A0A3D9HXU3)
  epoxyqueuosine(34) in tRNA + AH2 = queuosine(34) in tRNA + A + H2O [RHEA:32159]
